ABC transporters - Thiomicrorhabdus lithotrophica
KEGG pathway tlh02010
Organism: Thiomicrorhabdus lithotrophica (Prokaryotes > Bacteria > other Gammaproteobacteria > Thiomicrorhabdus)
Projected from a reference pathway through KEGG orthologs, so not all of it need apply to this organism.
Class: Environmental Information Processing > Membrane transport

The ATP-binding cassette (ABC) transporters form one of the largest known protein families, and are widespread in bacteria, archaea, and eukaryotes. They couple ATP hydrolysis to active transport of a wide variety of substrates such as ions, sugars, lipids, sterols, peptides, proteins, and drugs. The structure of a prokaryotic ABC transporter usually consists of three components; typically two integral membrane proteins each having six transmembrane segments, two peripheral proteins that bind and hydrolyze ATP, and a periplasmic (or lipoprotein) substrate-binding protein. Many of the genes for the three components form operons as in fact observed in many bacterial and archaeal genomes. On the other hand, in a typical eukaryotic ABC transporter, the membrane spanning protein and the ATP-binding protein are fused, forming a multi-domain protein with the membrane-spanning domain (MSD) and the nucleotide-binding domain (NBD).

[Interactions and regulation (reference wiring, genes placed by orthology)]
Orthophosphate is linked to the complex of pstB + pstA + NR989_02980 [pstC] + NR989_03015 [pstS] (relation type not given).
Tungstate is linked to NR989_07360 [tupA] (relation type not given).
Nitrate/Nitrite/Cyanate is linked to the complex of NR989_05300 [nrtC] + NR989_05295 [nrtB] + NR989_05290 [nrtA] (relation type not given).
Fe3+ is linked to the complex of NR989_02655 [afuC] + NR989_02660 [afuB] + NR989_02665 [afuA] (relation type not given).
Molybdate is linked to the complex of modC + modB + modA/NR989_01150 [modA] (relation type not given).
Lipoprotein is linked to the complex of lolD + NR989_05420 [lolC_E_F] (relation type not given).
Lipopolysaccharide is linked to the complex of lptB + lptG + lptF (relation type not given).
Heme is linked to the complex of ccmA + ccmB + NR989_09365 [ccmC] (relation type not given).
Phospholipid is linked to the complex of NR989_02795 [mlaF] + mlaE + NR989_02810 [mlaC] + mlaD + NR989_02815 [mlaB] (relation type not given).
Zinc cation is linked to the complex of NR989_08425 [znuC] + NR989_08430 [znuB] + NR989_08420 [znuA] (relation type not given).
Zinc cation/Manganese/Fe2+ is linked to the complex of NR989_07845 [troB] + NR989_07855 [troD] + NR989_07850 [troC] + NR989_07840 [troA] (relation type not given).

[Genes]
NR989_07360: substrate-binding domain-containing protein [K05772]
NR989_05290: ABC transporter substrate-binding protein [K15576]
NR989_05295: ABC transporter permease [K15577]
NR989_05300: ABC transporter ATP-binding protein [K15578; EC 7.3.2.4]
NR989_01150: substrate-binding domain-containing protein [K02020]
modA (NR989_10350): molybdate ABC transporter substrate-binding protein [K02020]
modB (NR989_10345): molybdate ABC transporter permease subunit [K02018]
modC (NR989_10340): molybdenum ABC transporter ATP-binding protein [K02017; EC 7.3.2.5]
NR989_02665: Fe(3+) ABC transporter substrate-binding protein [K02012]
NR989_02660: iron ABC transporter permease [K02011]
NR989_02655: ABC transporter ATP-binding protein [K02010; EC 7.2.2.7]
NR989_02810: ABC transporter substrate-binding protein [K07323]
mlaD (NR989_02805): outer membrane lipid asymmetry maintenance protein MlaD [K02067]
mlaE (NR989_02800): lipid asymmetry maintenance ABC transporter permease subunit MlaE [K02066]
NR989_02815: STAS domain-containing protein [K07122]
NR989_02795: ATP-binding cassette domain-containing protein [K02065]
NR989_03015: phosphate ABC transporter substrate-binding protein PstS family protein [K02040]
NR989_02980: ABC transporter permease subunit [K02037]
pstA (NR989_02985): phosphate ABC transporter permease PstA [K02038]
pstB (NR989_02990): phosphate ABC transporter ATP-binding protein PstB [K02036; EC 7.3.2.1]
NR989_08420: zinc ABC transporter substrate-binding protein [K09815]
NR989_08430: metal ABC transporter permease [K09816]
NR989_08425: ATP-binding cassette domain-containing protein [K09817; EC 7.2.2.20]
NR989_07840: zinc ABC transporter substrate-binding protein [K11707]
NR989_07850: metal ABC transporter permease [K11708]
NR989_07855: metal ABC transporter permease [K11709]
NR989_07845: metal ABC transporter ATP-binding protein [K11710; EC 7.2.2.5]
NR989_05420: lipoprotein-releasing ABC transporter permease subunit [K09808]
lolD (NR989_05425): lipoprotein-releasing ABC transporter ATP-binding protein LolD [K09810; EC 7.6.2.-]
ccmD (NR989_09370): heme exporter protein CcmD [K02196]
NR989_09365: heme ABC transporter permease [K02195]
ccmB (NR989_09360): heme exporter protein CcmB [K02194]
ccmA (NR989_09355): cytochrome c biogenesis heme-transporting ATPase CcmA [K02193; EC 7.6.2.5]
lptF (NR989_02620): LPS export ABC transporter permease LptF [K07091]
lptG (NR989_02625): LPS export ABC transporter permease LptG [K11720]
lptB (NR989_02765): LPS export ABC transporter ATP-binding protein [K06861; EC 7.5.2.5]
msbA (NR989_08945): lipid A export permease/ATP-binding protein MsbA [K11085; EC 7.5.2.6]
NR989_01345: type I secretion system permease/ATPase [K12541]

[Compounds on the reference map, across all species]
Orthophosphate; L-Glutamate; D-Glucose; Heme; Manganese; Glycine; Zinc cation; L-Alanine; L-Lysine; L-Aspartate; Glutathione; Sulfate; L-Arginine; L-Glutamine; L-Serine; Copper; L-Ornithine; L-Phenylalanine; Urea; Nitrite; Sucrose; sn-Glycerol 3-phosphate; D-Fructose; Oligopeptide; Dipeptide; Choline; Glycerol; Biotin; D-Ribose; L-Leucine; Putrescine; L-Histidine; myo-Inositol; N-Acetyl-D-glucosamine; L-Proline; L-Amino acid; D-Mannose; Cobalt ion; D-Xylose; L-Valine; Cellobiose; L-Threonine; Maltose; Adenosine; Lactose; Nitrate; Taurine; Riboflavin; L-Arabinose; HCO3-; Nickel; Inosine; Uridine; Spermidine; Thiosulfate; Deoxyguanosine; D-Galacturonate; Lipopolysaccharide; Thiamine; Xylitol; Guanosine; Mannitol; L-Isoleucine; 5-Aminolevulinate; Pectate; Cytidine; Carnitine; L-Cystine; Raffinose; Erythritol; Deoxyuridine; Deoxyadenosine; Betaine; D-Sorbitol; D-Methionine; Phospholipid; Deoxycytidine; Choline sulfate; Cyclomaltodextrin; alpha,alpha-Trehalose; Orthophosphoric monoester; Hydroxyproline; Inositol 1-phosphate; 4-Trimethylammoniobutanoate; 4-Amino-5-hydroxymethyl-2-methylpyrimidine; Sodium cation; Cyanate; D-Allose; Phthalate; Xylobiose; Bacitracin; Chitobiose; Nopaline; D-Rhamnose; Xanthosine; Lipoprotein; Maltotriose; Maltodextrin; Oleandomycin; Isomaltotriose; Digalacturonate; 2-Aminoethylphosphonate; Galactose oligosaccharide; Methyl beta-D-galactoside; (E)-4-(Trimethylammonio)but-2-enoate; Octopine; Ciprofloxacin; Melibiose; Deoxyinosine; Vitamin B12; Fe(III)hydroxamate; Fe(III)dicitrate; Fe-enterobactin; Molybdate; Norfloxacin; Capsular polysaccharide; Lipo-oligosaccharide; Teichoic acid; Hemine; Sparfloxacin; Moxifloxacin; Polymyxin B; Colistin sulfate; Fe2+; Fe3+; Alkanesulfonate; Coelichelin; AI-2; Mannopine; Nickel(2+); N-Formyl-4-amino-5-aminomethyl-2-methylpyrimidine; alpha-1,5-L-Arabinobiose; alpha-1,5-L-Arabinotriose; alpha-1,5-L-Arabinotetraose; Aldotetraouronic acid; Tungstate; D-Galactofuranose; S-Methyl-L-cysteine; Maltotetraose
